A KEGG organism pathway
Organism: Campylobacter sputorum (Prokaryotes > Bacteria > Campylobacterota > Campylobacter)
The steps and any description are KEGG's general ones. This genome's genes are matched to them by orthology.

## Genes
* CSF_0602: 16S ribosomal RNA [K01977]
* CSF_0937: 16S ribosomal RNA [K01977]
* CSF_1584: 16S ribosomal RNA [K01977]
* CSF_0606: 23S ribosomal RNA [K01980]
* CSF_0815: 23S ribosomal RNA [K01980]
* CSF_1579: 23S ribosomal RNA [K01980]
* CSF_0608: 5S ribosomal RNA [K01985]
* CSF_0817: 5S ribosomal RNA [K01985]
* CSF_1578: 5S ribosomal RNA [K01985]
* rpsA (CSF_0331): 30S ribosomal protein S1 [K02945]
* rpsB (CSF_0479): 30S ribosomal protein S2 [K02967]
* rpsC (CSF_1742): 30S ribosomal protein S3 [K02982]
* rpsD (CSF_0050): 30S ribosomal protein S4 [K02986]
* rpsE (CSF_1731): 30S ribosomal protein S5 [K02988]
* rpsF (CSF_0433): 30S ribosomal protein S6 [K02990]
* rpsG (CSF_1103): 30S ribosomal protein S7 [K02992]
* rpsH (CSF_1734): 30S ribosomal protein S8 [K02994]
* rpsI (CSF_0112): 30S ribosomal protein S9 [K02996]
* rpsJ (CSF_1749): 30S ribosomal protein S10 [K02946]
* rpsK (CSF_0049): 30S ribosomal protein S11 [K02948]
* rpsL (CSF_1104): 30S ribosomal protein S12 [K02950]
* rpsM (CSF_0048): 30S ribosomal protein S13 [K02952]
* rpsN (CSF_1735): 30S ribosomal protein S14 [K02954]
* rpsO (CSF_0973): 30S ribosomal protein S15 [K02956]
* rpsP (CSF_0335): 30S ribosomal protein S16 [K02959]
* rpsQ (CSF_1739): 30S ribosomal protein S17 [K02961]
* rpsR (CSF_0435): 30S ribosomal protein S18 [K02963]
* rpsS (CSF_1744): 30S ribosomal protein S19 [K02965]
* rpsT (CSF_0199): 30S ribosomal protein S20 [K02968]
* rpsU (CSF_0172): 30S ribosomal protein S21 [K02970]
* rplA (CSF_0456): 50S ribosomal protein L1 [K02863]
* rplB (CSF_1745): 50S ribosomal protein L2 [K02886]
* rplC (CSF_1748): 50S ribosomal protein L3 [K02906]
* rplD (CSF_1747): 50S ribosomal protein L4 [K02926]
* rplE (CSF_1736): 50S ribosomal protein L5 [K02931]
* rplF (CSF_1733): 50S ribosomal protein L6 [K02933]
* rplI (CSF_0961): 50S ribosomal protein L9 [K02939]
* rplJ (CSF_0457): 50S ribosomal protein L10 [K02864]
* rplK (CSF_0455): 50S ribosomal protein L11 [K02867]
* rplL (CSF_0458): 50S ribosomal protein L7/L12 [K02935]
* rplM (CSF_0113): 50S ribosomal protein L13 [K02871]
* rplN (CSF_1738): 50S ribosomal protein L14 [K02874]
* rplO (CSF_1730): 50S ribosomal protein L15 [K02876]
* rplP (CSF_1741): 50S ribosomal protein L16 [K02878]
* rplQ (CSF_0052): 50S ribosomal protein L17 [K02879]
* rplR (CSF_1732): 50S ribosomal protein L18 [K02881]
* rplS (CSF_0339): 50S ribosomal protein L19 [K02884]
* rplT (CSF_0513): 50S ribosomal protein L20 [K02887]
* rplU (CSF_0301): 50S ribosomal protein L21 [K02888]
* rplV (CSF_1743): 50S ribosomal protein L22 [K02890]
* rplW (CSF_1746): 50S ribosomal protein L23 [K02892]
* rplX (CSF_1737): 50S ribosomal protein L24 [K02895]
* rplY (CSF_1472): 50S ribosomal protein L25 [K02897]
* rpmA (CSF_0302): 50S ribosomal protein L27 [K02899]
* rpmB (CSF_1184): 50S ribosomal protein L28 [K02902]
* rpmC (CSF_1740): 50S ribosomal protein L29 [K02904]
* rpmE (CSF_1521): 50S ribosomal protein L31 [K02909]
* rpmF (CSF_1542): 50S ribosomal protein L32 [K02911]
* rpmG (CSF_0451): 50S ribosomal protein L33 [K02913]
* rpmH (CSF_1372): 50S ribosomal protein L34 [K02914]
* rpmI (CSF_0512): 50S ribosomal protein L35 [K02916]
* rpmJ (CSF_0047): 50S ribosomal protein L36 [K02919]

Name of this pathway: Ribosome - Campylobacter sputorum
KEGG pathway cspf03010
Class: Genetic Information Processing > Translation
